Path2Models BMID000000142512: Monoterpenoid biosynthesis
Organism: Cucumis sativus
1 reaction and 1 gene.
The model assigns no subsystems; reactions are grouped by the KEGG pathway of their KEGG reaction, so a group may be only a fragment of its pathway. Arrows are two-way because the pipeline did not curate directions.

1. geranyl-diphosphate diphosphate-lyase [(3S)-linalool-forming], EC 4.2.3.-, 4.2.3.25
   Geranyl diphosphate + H2O ⇌ diphosphate(3-) + (S)-linalool  (intracellular)
   Genes: LOC101204552